S-adenosyl-L-methionine biosynthesis in Mycoplasma phocoenae

Class: Amino-acid biosynthesis. Proteins placed by automatic annotation (unreviewed entries).

Sub-pathway: S-adenosyl-L-methionine from L-methionine
Step 1 of 1: methionine adenosyltransferase (EC 2.5.1.6). Genes: metK (HGG69_00105, A0A858U3V9)
  L-methionine + ATP + H2O = S-adenosyl-L-methionine + phosphate + diphosphate [RHEA:21080]
